DNA replication in Terriglobus roseus

Class: Genetic information processing. Proteins placed by automatic annotation (unreviewed entries).

Member: ribonucleoside-diphosphate reductase (EC 1.17.4.1). Genes: SAMN05444167_2021 (A0A1G7K1A1), SAMN05444167_2022 (A0A1G7K1P6)
  a 2'-deoxyribonucleoside 5'-diphosphate + [thioredoxin]-disulfide + H2O = a ribonucleoside 5'-diphosphate + [thioredoxin]-dithiol [RHEA:23252]
